# Valine, leucine and isoleucine degradation - Nocardioides aromaticivorans
KEGG pathway naro00280
Organism: Nocardioides aromaticivorans (Prokaryotes > Bacteria > Actinomycetota > Nocardioides)
Derived from the reference map by orthology, which does not show that the pathway is active here.
Class: Metabolism > Amino acid metabolism

Propanoyl-CoA metabolism, propanoyl-CoA => succinyl-CoA (module M00741, complete in this genome)
(1) Propanoyl-CoA => (S)-Methylmalonyl-CoA. ATP + Propanoyl-CoA + HCO3- <=> ADP + Orthophosphate + (S)-Methylmalonyl-CoA (R01859, EC 6.4.1.3). Catalysed by acetyl-CoA/propionyl-CoA/long-chain acyl-CoA carboxylase, biotin carboxylase, biotin carboxyl carrier protein: CFH99_18520, CFH99_23395, CFH99_24545; propionyl-CoA/long-chain acyl-CoA carboxylase carboxyl transferase subunit: CFH99_18430; acyl-CoA carboxylase epsilon subunit: CFH99_18435.
(2) (S)-Methylmalonyl-CoA <=> (R)-Methylmalonyl-CoA. (R)-Methylmalonyl-CoA <=> (S)-Methylmalonyl-CoA (R02765, EC 5.1.99.1). Catalysed by methylmalonyl-CoA/ethylmalonyl-CoA epimerase: mce (CFH99_10050).
(3) (R)-Methylmalonyl-CoA <=> Succinyl-CoA (R00833, EC 5.4.99.2). Catalysed by methylmalonyl-CoA mutase: CFH99_18890, CFH99_18895.

Leucine degradation, leucine => acetoacetate + acetyl-CoA (module M00036, partly present)
(1) L-Leucine <=> 4-Methyl-2-oxopentanoate. L-Leucine + 2-Oxoglutarate <=> 4-Methyl-2-oxopentanoate + L-Glutamate (R01090, EC 2.6.1.42). Catalysed by branched-chain amino acid aminotransferase: CFH99_14105, CFH99_17540.
(2) 4-Methyl-2-oxopentanoate + Enzyme N6-(lipoyl)lysine => [Dihydrolipoyllysine-residue (2-methylpropanoyl)transferase] S-(3-methylbutanoyl)dihydrolipoyllysine. 4-Methyl-2-oxopentanoate + Thiamin diphosphate <=> 3-Methyl-1-hydroxybutyl-ThPP + CO2 (R07601, EC 1.2.4.4). Catalysed by 2-oxoisovalerate dehydrogenase E1 component subunit alpha: pdhA (CFH99_21715); 2-oxoisovalerate dehydrogenase E1 component subunit beta: CFH99_21710; 2-oxoisovalerate dehydrogenase E1 component: CFH99_08950. Then: 3-Methyl-1-hydroxybutyl-ThPP + Enzyme N6-(lipoyl)lysine <=> [Dihydrolipoyllysine-residue (2-methylpropanoyl)transferase] S-(3-methylbutanoyl)dihydrolipoyllysine + Thiamin diphosphate (R07602, EC 1.2.4.4). Catalysed by 2-oxoisovalerate dehydrogenase E1 component subunit alpha: pdhA; 2-oxoisovalerate dehydrogenase E1 component subunit beta: CFH99_21710; 2-oxoisovalerate dehydrogenase E1 component: CFH99_08950.
(3) [Dihydrolipoyllysine-residue (2-methylpropanoyl)transferase] S-(3-methylbutanoyl)dihydrolipoyllysine => 3-Methylbutanoyl-CoA + Enzyme N6-(dihydrolipoyl)lysine. 3-Methylbutanoyl-CoA + Enzyme N6-(dihydrolipoyl)lysine <=> CoA + [Dihydrolipoyllysine-residue (2-methylpropanoyl)transferase] S-(3-methylbutanoyl)dihydrolipoyllysine (R04097, EC 2.3.1.168). Catalysed by 2-oxoisovalerate dehydrogenase E2 component (dihydrolipoyl transacylase): CFH99_21705.
(4) Enzyme N6-(dihydrolipoyl)lysine => Enzyme N6-(lipoyl)lysine. Enzyme N6-(dihydrolipoyl)lysine + NAD+ <=> Enzyme N6-(lipoyl)lysine + NADH + H+ (R07618, EC 1.8.1.4). Catalysed by dihydrolipoyl dehydrogenase: lpdA (CFH99_18675).
(5) From the product of step 3: 3-Methylbutanoyl-CoA => 3-Methylcrotonyl-CoA. 3-Methylbutanoyl-CoA + FAD <=> 3-Methylcrotonyl-CoA + FADH2 (R04095, EC 1.3.8.7). Catalysed by acyl-CoA dehydrogenase: CFH99_01260, CFH99_02090, CFH99_02775, CFH99_04300, CFH99_12810, CFH99_15325, CFH99_22950, CFH99_24495.
(6) 3-Methylcrotonyl-CoA => 3-Methylglutaconyl-CoA. ATP + 3-Methylcrotonyl-CoA + HCO3- <=> ADP + Orthophosphate + 3-Methylglutaconyl-CoA (R04138, EC 6.4.1.4). Catalysed by 3-methylcrotonyl-CoA carboxylase beta subunit: CFH99_23400.
(7) 3-Methylglutaconyl-CoA <=> (S)-3-Hydroxy-3-methylglutaryl-CoA. Reaction R02085. No gene is listed for this step.
(8) (S)-3-Hydroxy-3-methylglutaryl-CoA => Acetoacetate. (S)-3-Hydroxy-3-methylglutaryl-CoA <=> Acetyl-CoA + Acetoacetate (R01360, EC 4.1.3.4). Catalysed by hydroxymethylglutaryl-CoA lyase: CFH99_23390.

Further reactions
* 3-Methyl-2-oxobutanoic acid + Thiamin diphosphate => 2-Methyl-1-hydroxypropyl-ThPP. 3-Methyl-2-oxobutanoic acid + Thiamin diphosphate <=> 2-Methyl-1-hydroxypropyl-ThPP + CO2 (R07599, EC 1.2.4.4). Catalysed by 2-oxoisovalerate dehydrogenase E1 component subunit alpha: pdhA; 2-oxoisovalerate dehydrogenase E1 component subunit beta: CFH99_21710; 2-oxoisovalerate dehydrogenase E1 component: CFH99_08950.
* 2-Methyl-1-hydroxypropyl-ThPP + Enzyme N6-(lipoyl)lysine <=> [Dihydrolipoyllysine-residue (2-methylpropanoyl)transferase] S-(2-methylpropanoyl)dihydrolipoyllysine + Thiamin diphosphate (R07600, EC 1.2.4.4). Catalysed by 2-oxoisovalerate dehydrogenase E1 component subunit alpha: pdhA; 2-oxoisovalerate dehydrogenase E1 component subunit beta: CFH99_21710; 2-oxoisovalerate dehydrogenase E1 component: CFH99_08950.
* (S)-3-Methyl-2-oxopentanoic acid + Thiamin diphosphate => 2-Methyl-1-hydroxybutyl-ThPP. (S)-3-Methyl-2-oxopentanoic acid + Thiamin diphosphate <=> 2-Methyl-1-hydroxybutyl-ThPP + CO2 (R07603, EC 1.2.4.4). Catalysed by 2-oxoisovalerate dehydrogenase E1 component subunit alpha: pdhA; 2-oxoisovalerate dehydrogenase E1 component subunit beta: CFH99_21710; 2-oxoisovalerate dehydrogenase E1 component: CFH99_08950.
* Enzyme N6-(lipoyl)lysine + 2-Methyl-1-hydroxybutyl-ThPP => [Dihydrolipoyllysine-residue (2-methylpropanoyl)transferase] S-(2-methylbutanoyl)dihydrolipoyllysine + Thiamin diphosphate. 2-Methyl-1-hydroxybutyl-ThPP + Enzyme N6-(lipoyl)lysine <=> [Dihydrolipoyllysine-residue (2-methylpropanoyl)transferase] S-(2-methylbutanoyl)dihydrolipoyllysine + Thiamin diphosphate (R07604, EC 1.2.4.4). Catalysed by 2-oxoisovalerate dehydrogenase E1 component subunit alpha: pdhA; 2-oxoisovalerate dehydrogenase E1 component subunit beta: CFH99_21710; 2-oxoisovalerate dehydrogenase E1 component: CFH99_08950.
* [Dihydrolipoyllysine-residue (2-methylpropanoyl)transferase] S-(2-methylbutanoyl)dihydrolipoyllysine => (S)-2-Methylbutanoyl-CoA + Enzyme N6-(dihydrolipoyl)lysine. (S)-2-Methylbutanoyl-CoA + Enzyme N6-(dihydrolipoyl)lysine <=> CoA + [Dihydrolipoyllysine-residue (2-methylpropanoyl)transferase] S-(2-methylbutanoyl)dihydrolipoyllysine (R03174, EC 2.3.1.168). Catalysed by 2-oxoisovalerate dehydrogenase E2 component (dihydrolipoyl transacylase): CFH99_21705.
* (S)-2-Methylbutanoyl-CoA => 2-Methylbut-2-enoyl-CoA. (S)-2-Methylbutanoyl-CoA + Acceptor <=> 2-Methylbut-2-enoyl-CoA + Reduced acceptor (R03172, EC 1.3.8.5, 1.3.8.7). Catalysed by acyl-CoA dehydrogenase: CFH99_01260, CFH99_02090, CFH99_02775, CFH99_04300, CFH99_12810, CFH99_15325, CFH99_22950, CFH99_24495; short-chain 2-methylacyl-CoA dehydrogenase: CFH99_18485.
* 2-Methylbut-2-enoyl-CoA => (2S,3S)-3-Hydroxy-2-methylbutanoyl-CoA. (2S,3S)-3-Hydroxy-2-methylbutanoyl-CoA <=> 2-Methylbut-2-enoyl-CoA + H2O (R04204, EC 4.2.1.17). Catalysed by enoyl-CoA hydratase: CFH99_08870, CFH99_16765; 3-hydroxyacyl-CoA dehydrogenase / enoyl-CoA hydratase / 3-hydroxybutyryl-CoA epimerase: CFH99_01080.
* (2S,3S)-3-Hydroxy-2-methylbutanoyl-CoA <=> 2-Methylacetoacetyl-CoA. (2S,3S)-3-Hydroxy-2-methylbutanoyl-CoA + NAD+ <=> 2-Methylacetoacetyl-CoA + NADH + H+ (R04203, EC 1.1.1.35). Catalysed by 3-hydroxyacyl-CoA dehydrogenase / enoyl-CoA hydratase / 3-hydroxybutyryl-CoA epimerase: CFH99_01080.
* 2-Methylacetoacetyl-CoA => Propanoyl-CoA + Acetyl-CoA. Propanoyl-CoA + Acetyl-CoA <=> CoA + 2-Methylacetoacetyl-CoA (R00927, EC 2.3.1.16). Catalysed by acetyl-CoA acyltransferase: CFH99_04680, CFH99_08940, CFH99_13395, CFH99_13465.
* Acetyl-CoA <=> Acetoacetyl-CoA. 2 Acetyl-CoA <=> CoA + Acetoacetyl-CoA (R00238, EC 2.3.1.16, 2.3.1.9). Catalysed by acetyl-CoA C-acetyltransferase: CFH99_13395, CFH99_13465, CFH99_01075, CFH99_04325, CFH99_08100, CFH99_10055, CFH99_11450, CFH99_13350; acetyl-CoA acyltransferase: CFH99_04680, CFH99_08940, CFH99_13395, CFH99_13465.
* [Dihydrolipoyllysine-residue (2-methylpropanoyl)transferase] S-(2-methylpropanoyl)dihydrolipoyllysine => 2-Methylpropanoyl-CoA + Enzyme N6-(dihydrolipoyl)lysine. 2-Methylpropanoyl-CoA + Enzyme N6-(dihydrolipoyl)lysine <=> CoA + [Dihydrolipoyllysine-residue (2-methylpropanoyl)transferase] S-(2-methylpropanoyl)dihydrolipoyllysine (R02662, EC 2.3.1.168). Catalysed by 2-oxoisovalerate dehydrogenase E2 component (dihydrolipoyl transacylase): CFH99_21705.
* 2-Methylpropanoyl-CoA => 2-Methylprop-2-enoyl-CoA. 2-Methylpropanoyl-CoA + Acceptor <=> 2-Methylprop-2-enoyl-CoA + Reduced acceptor (R02661, EC 1.3.8.5, 1.3.8.7). Catalysed by acyl-CoA dehydrogenase: CFH99_01260, CFH99_02090, CFH99_02775, CFH99_04300, CFH99_12810, CFH99_15325, CFH99_22950, CFH99_24495; short-chain 2-methylacyl-CoA dehydrogenase: CFH99_18485.
* 2-Methylprop-2-enoyl-CoA => (S)-3-Hydroxyisobutyryl-CoA. 2-Methylprop-2-enoyl-CoA + H2O <=> (S)-3-Hydroxyisobutyryl-CoA (R04224, EC 4.2.1.17). Catalysed by enoyl-CoA hydratase: CFH99_08870, CFH99_16765; 3-hydroxyacyl-CoA dehydrogenase / enoyl-CoA hydratase / 3-hydroxybutyryl-CoA epimerase: CFH99_01080.
* (S)-Methylmalonate semialdehyde => Methylmalonate. (S)-Methylmalonate semialdehyde + NAD+ + H2O <=> Methylmalonate + NADH + H+ (R03869, EC 1.2.1.3). Catalysed by aldehyde dehydrogenase (NAD+): CFH99_01505, CFH99_04160, CFH99_18795, CFH99_19310, CFH99_24625.
* 3-Methylcrotonyl-CoA <=> 3-Hydroxyisovaleryl-CoA. 3-Hydroxyisovaleryl-CoA <=> 3-Methylcrotonyl-CoA + H2O (R04137, EC 4.2.1.17). Catalysed by enoyl-CoA hydratase: CFH99_08870, CFH99_16765; 3-hydroxyacyl-CoA dehydrogenase / enoyl-CoA hydratase / 3-hydroxybutyryl-CoA epimerase: CFH99_01080.
* Acetoacetate <=> Acetoacetyl-CoA. Succinyl-CoA + Acetoacetate <=> Succinate + Acetoacetyl-CoA (R00410, EC 2.8.3.5). Catalysed by 3-oxoacid CoA-transferase subunit A: CFH99_02430; 3-oxoacid CoA-transferase subunit B: CFH99_02425.
* L-Valine <=> 3-Methyl-2-oxobutanoic acid. L-Valine + 2-Oxoglutarate <=> 3-Methyl-2-oxobutanoic acid + L-Glutamate (R01214, EC 2.6.1.42). Catalysed by branched-chain amino acid aminotransferase: CFH99_14105, CFH99_17540.
* 2-Methyl-3-oxopropanoate => Propanoyl-CoA. 2-Methyl-3-oxopropanoate + CoA + NAD+ <=> Propanoyl-CoA + CO2 + NADH + H+ (R00922, EC 1.2.1.27). Catalysed by malonate-semialdehyde dehydrogenase (acetylating) / methylmalonate-semialdehyde dehydrogenase: mmsA (CFH99_01130), mmsA (CFH99_14845).
* L-Isoleucine <=> (S)-3-Methyl-2-oxopentanoic acid. L-Isoleucine + 2-Oxoglutarate <=> (S)-3-Methyl-2-oxopentanoic acid + L-Glutamate (R02199, EC 2.6.1.42). Catalysed by branched-chain amino acid aminotransferase: CFH99_14105, CFH99_17540.
* L-3-Aminoisobutanoate <=> (S)-Methylmalonate semialdehyde. L-3-Aminoisobutanoate + 2-Oxoglutarate <=> (S)-Methylmalonate semialdehyde + L-Glutamate (R04188, EC 2.6.1.22). Catalysed by 4-aminobutyrate aminotransferase / (S)-3-amino-2-methylpropionate transaminase / 5-aminovalerate transaminase: gabT (CFH99_02190).

Modules complete in this genome
* Propanoyl-CoA metabolism, propanoyl-CoA => succinyl-CoA (M00741)
